Biotin metabolism - Natranaerofaba carboxydovora
KEGG pathway ncd00780
Organism: Natranaerofaba carboxydovora (Prokaryotes > Bacteria > Clostridia > Natranaerofaba)
Derived from the reference map by orthology, which does not show that the pathway is active here.
Class: Metabolism > Metabolism of cofactors and vitamins

Pimeloyl-ACP biosynthesis, BioC-BioH pathway, malonyl-ACP => pimeloyl-ACP (module M00572, partly present):
(1) Malonyl-[acyl-carrier protein] => Malonyl-[acp] methyl ester. Reaction R09543. No gene is listed for this step.
(2) Malonyl-[acp] methyl ester => 3-Ketoglutaryl-[acp] methyl ester. Malonyl-[acp] methyl ester + Malonyl-[acyl-carrier protein] <=> 3-Ketoglutaryl-[acp] methyl ester + CO2 + Acyl-carrier protein (R10115, EC 2.3.1.179). Catalysed by 3-oxoacyl-[acyl-carrier-protein] synthase II: fabF (ACONDI_00880).
(3) 3-Ketoglutaryl-[acp] methyl ester => 3-Hydroxyglutaryl-[acp] methyl ester. 3-Ketoglutaryl-[acp] methyl ester + NADPH + H+ <=> 3-Hydroxyglutaryl-[acp] methyl ester + NADP+ (R10116, EC 1.1.1.100). Catalysed by 3-oxoacyl-[acyl-carrier protein] reductase: fabG2 (ACONDI_00106), fabG_2 (ACONDI_00878), fabG_4 (ACONDI_01715).
(4) 3-Hydroxyglutaryl-[acp] methyl ester => Enoylglutaryl-[acp] methyl ester. 3-Hydroxyglutaryl-[acp] methyl ester <=> Enoylglutaryl-[acp] methyl ester + H2O (R10117, EC 4.2.1.59). Catalysed by 3-hydroxyacyl-[acyl-carrier-protein] dehydratase: fabZ (ACONDI_02660).
(5) Enoylglutaryl-[acp] methyl ester => Glutaryl-[acp] methyl ester. Reaction R10118. No gene is listed for this step.
(6) Glutaryl-[acp] methyl ester => 3-Ketopimeloyl-[acp] methyl ester. Glutaryl-[acp] methyl ester + Malonyl-[acyl-carrier protein] <=> 3-Ketopimeloyl-[acp] methyl ester + CO2 + Acyl-carrier protein (R10119, EC 2.3.1.179). Catalysed by 3-oxoacyl-[acyl-carrier-protein] synthase II: fabF.
(7) 3-Ketopimeloyl-[acp] methyl ester => 3-Hydroxypimeloyl-[acp] methyl ester. 3-Ketopimeloyl-[acp] methyl ester + NADPH + H+ <=> 3-Hydroxypimeloyl-[acp] methyl ester + NADP+ (R10120, EC 1.1.1.100). Catalysed by 3-oxoacyl-[acyl-carrier protein] reductase: fabG2, fabG_2, fabG_4.
(8) 3-Hydroxypimeloyl-[acp] methyl ester => Enoylpimeloyl-[acp] methyl ester. 3-Hydroxypimeloyl-[acp] methyl ester <=> Enoylpimeloyl-[acp] methyl ester + H2O (R10121, EC 4.2.1.59). Catalysed by 3-hydroxyacyl-[acyl-carrier-protein] dehydratase: fabZ.
(9) Enoylpimeloyl-[acp] methyl ester => Pimeloyl-[acyl-carrier protein] methyl ester. Reaction R10122. No gene is listed for this step.
(10) Pimeloyl-[acyl-carrier protein] methyl ester => Pimeloyl-[acyl-carrier protein]. Reaction R09725. No gene is listed for this step.

Further reactions:
  Biotin => Biotinyl-5'-AMP. ATP + Biotin <=> Diphosphate + Biotinyl-5'-AMP (R01074, EC 6.3.4.15). Catalysed by BirA family transcriptional regulator, biotin operon repressor / biotin---[acetyl-CoA-carboxylase] ligase: birA (ACONDI_02911).
  Biotinyl-5'-AMP => Holo-[carboxylase]. Biotinyl-5'-AMP + Apo-[carboxylase] <=> AMP + Holo-[carboxylase] (R05145, EC 6.3.4.15). Catalysed by BirA family transcriptional regulator, biotin operon repressor / biotin---[acetyl-CoA-carboxylase] ligase: birA.
